Organism: Streptomyces silvensis. Proteins placed by automatic annotation (unreviewed entries).

Sub-pathway: L-tryptophan from chorismate
Step 1 of 5: anthranilate synthase (EC 4.1.3.27). Genes: trpE (AT728_01360, A0A0W7WTL5)
  chorismate + L-glutamine = anthranilate + pyruvate + L-glutamate + H(+) [RHEA:21732]
Step 2 of 5: anthranilate phosphoribosyltransferase (EC 2.4.2.18). Genes: trpD (AT728_29970, A0A0W7WXS7)
  N-(5-phospho-beta-D-ribosyl)anthranilate + diphosphate = 5-phospho-alpha-D-ribose 1-diphosphate + anthranilate [RHEA:11768]
Step 3 of 5: phosphoribosylanthranilate isomerase (EC 5.3.1.24); 1-(5-phosphoribosyl)-5-[(5-phosphoribosylamino)methylideneamino]imidazole-4-carboxamide isomerase (EC 5.3.1.16). Genes: priA (AT728_01390, A0A0W7WTY9)
  N-(5-phospho-beta-D-ribosyl)anthranilate = 1-(2-carboxyphenylamino)-1-deoxy-D-ribulose 5-phosphate [RHEA:21540]
  1-(5-phospho-beta-D-ribosyl)-5-[(5-phospho-beta-D-ribosylamino)methylideneamino]imidazole-4-carboxamide = 5-[(5-phospho-1-deoxy-D-ribulos-1-ylimino)methylamino]-1-(5-phospho-beta-D-ribosyl)imidazole-4-carboxamide [RHEA:15469]
Step 4 of 5: indole-3-glycerol-phosphate synthase (EC 4.1.1.48). Genes: trpC (AT728_01340, A0A0W7WTL1)
  1-(2-carboxyphenylamino)-1-deoxy-D-ribulose 5-phosphate + H(+) = (1S,2R)-1-C-(indol-3-yl)glycerol 3-phosphate + CO2 + H2O [RHEA:23476]
Step 5 of 5: tryptophan synthase (EC 4.2.1.20). Genes: trpA (AT728_01330, A0A0W7WTI7), trpB (AT728_01335, A0A0W7WTJ7)
  (1S,2R)-1-C-(indol-3-yl)glycerol 3-phosphate + L-serine = D-glyceraldehyde 3-phosphate + L-tryptophan + H2O [RHEA:10532]

Pathway: L-tryptophan biosynthesis (amino-acid biosynthesis) in Streptomyces silvensis.
